Serine biosynthesis in Hyperthermus butylicus DSM 5456

Genome GCF_000015145.1 (Crenarchaeota); 2 of 4 orthologous groups present.

- SerB, Phosphoserine phosphatase (COG0560; EC 3.1.3.3): HBUT_RS02040 (WP_011821576.1, 222 aa)
  (1) O-phospho-L-serine + H2O = L-serine + phosphate. (2) O-phospho-D-serine + H2O = D-serine + phosphate
- GlyA, Glycine/serine hydroxymethyltransferase (COG0112; EC 2.1.2.1): HBUT_RS06545 (WP_011822402.1, 438 aa)
  (6R)-5,10-methylene-5,6,7,8-tetrahydrofolate + glycine + H2O = (6S)-5,6,7,8-tetrahydrofolate + L-serine
Not found in this genome: SerA (COG0111), SerC (COG1932)
